MapMan bin: Cell wall organisation > cutin and suberin > cuticular lipid formation > monoacylglyceryl ester monomer biosynthesis
Species: Calamus simplicifolius
Database: MapMan bin assignment (PLAZA 5.0)
Identifier: 21.9.1.5
Parent bin: Cell wall organisation > cutin and suberin > cuticular lipid formation
Child terms with annotated genes: Cell wall organisation > cutin and suberin > cuticular lipid formation > monoacylglyceryl ester monomer biosynthesis > cutin sn-glycerol-3-phosphate acyltransferase (1)

Cell wall organisation > cutin and suberin > cuticular lipid formation > monoacylglyceryl ester monomer biosynthesis > cutin sn-glycerol-3-phosphate acyltransferase (1):
CALSI_Maker00036688
